Organism: Cotesia typhae. Proteins placed by automatic annotation (unreviewed entries).

Sub-pathway: L-methionine from S-methyl-5-thio-alpha-D-ribose 1-phosphate
Step 1 of 6: S-methyl-5-thioribose-1-phosphate isomerase (EC 5.3.1.23). Genes: G9C98_002167 (A0A8J5VCT1)
  5-(methylsulfanyl)-alpha-D-ribose 1-phosphate = 5-(methylsulfanyl)-D-ribulose 1-phosphate [RHEA:19989]
Step 3 of 6: acireductone synthase (EC 3.1.3.77). Genes: G9C98_004245 (A0A8J5R2R7)
  5-methylsulfanyl-2,3-dioxopentyl phosphate + H2O = 1,2-dihydroxy-5-(methylsulfanyl)pent-1-en-3-one + phosphate [RHEA:21700]

Pathway: L-methionine biosynthesis via salvage pathway (amino-acid biosynthesis) in Cotesia typhae.
